O-Antigen nucleotide sugar biosynthesis - Streptomyces kanamyceticus
KEGG pathway ska00541
Organism: Streptomyces kanamyceticus (Prokaryotes > Bacteria > Actinomycetota > Streptomyces)
Projected from a reference pathway through KEGG orthologs, so not all of it need apply to this organism.
Class: Metabolism > Glycan biosynthesis and metabolism

[dTDP-L-Rha biosynthesis, Glc-1P => dTDP-L-Rha (module M00793, partly present)]
1) D-Glucose 1-phosphate => dTDP-glucose. dTTP + D-Glucose 1-phosphate <=> Diphosphate + dTDP-glucose (R02328, EC 2.7.7.24). Catalysed by glucose-1-phosphate thymidylyltransferase: CP970_30910, rfbA (CP970_39855).
2) dTDP-glucose => dTDP-4-oxo-6-deoxy-D-glucose. dTDP-glucose <=> dTDP-4-oxo-6-deoxy-D-glucose + H2O (R06513, EC 4.2.1.46). Catalysed by dTDP-glucose 4,6-dehydratase: rfbB (CP970_30915), rfbB (CP970_39845).
3) dTDP-4-oxo-6-deoxy-D-glucose <=> dTDP-4-dehydro-beta-L-rhamnose (R06514, EC 5.1.3.13). Catalysed by dTDP-4-dehydrorhamnose 3,5-epimerase: rfbC (CP970_42185).
4) dTDP-4-dehydro-beta-L-rhamnose => dTDP-L-rhamnose. Reaction R02777. No gene is listed for this step.

[Further reactions]
UDP-glucose => UDP-glucuronate. UDP-glucose + H2O + 2 NAD+ <=> UDP-glucuronate + 2 NADH + 2 H+ (R00286, EC 1.1.1.22). Catalysed by UDPglucose 6-dehydrogenase: CP970_26285.
N-Acetyl-D-mannosamine 6-phosphate <=> N-Acetylneuraminate 9-phosphate. N-Acetylneuraminate 9-phosphate + Orthophosphate <=> N-Acetyl-D-mannosamine 6-phosphate + Phosphoenolpyruvate + H2O (R04435, EC 2.5.1.56). Catalysed by N-acetylneuraminate synthase: CP970_16280.
D-Glucose 1-phosphate <=> CDP-glucose. CTP + D-Glucose 1-phosphate <=> Diphosphate + CDP-glucose (R00956, EC 2.7.7.33). Catalysed by glucose-1-phosphate cytidylyltransferase: CP970_42150.
UDP-N-acetyl-alpha-D-glucosamine => UDP-N-acetyl-2-amino-2-deoxy-D-glucuronate. UDP-N-acetyl-alpha-D-glucosamine + 2 NAD+ + H2O <=> UDP-N-acetyl-2-amino-2-deoxy-D-glucuronate + 2 NADH + 2 H+ (R00421, EC 1.1.1.136). Catalysed by UDP-N-acetyl-D-glucosamine dehydrogenase: CP970_17005, CP970_37740.
N-Acetyl-D-mannosamine => N-Acetylneuraminate. N-Acetylneuraminate + Orthophosphate <=> N-Acetyl-D-mannosamine + Phosphoenolpyruvate + H2O (R01804, EC 2.5.1.56). Catalysed by N-acetylneuraminate synthase: CP970_16280.
UDP-N-acetyl-alpha-D-glucosamine <=> UDP-N-acetyl-D-mannosamine (R00420, EC 5.1.3.14). Catalysed by UDP-N-acetylglucosamine 2-epimerase (non-hydrolysing): CP970_28915.
D-Mannose 1-phosphate <=> GDP-mannose. GTP + D-Mannose 1-phosphate <=> Diphosphate + GDP-mannose (R00885, EC 2.7.7.13). Catalysed by mannose-1-phosphate guanylyltransferase: CP970_26355; mannose-1-phosphate guanylyltransferase / phosphomannomutase: CP970_37255.
D-Glucose 1-phosphate <=> UDP-glucose. UTP + D-Glucose 1-phosphate <=> Diphosphate + UDP-glucose (R00289, EC 2.7.7.9). Catalysed by UTP--glucose-1-phosphate uridylyltransferase: galU (CP970_25405), CP970_39515.
N-Acetyl-alpha-D-glucosamine 1-phosphate => UDP-N-acetyl-alpha-D-glucosamine. UTP + N-Acetyl-alpha-D-glucosamine 1-phosphate <=> Diphosphate + UDP-N-acetyl-alpha-D-glucosamine (R00416, EC 2.7.7.23). Catalysed by bifunctional UDP-N-acetylglucosamine pyrophosphorylase / glucosamine-1-phosphate N-acetyltransferase: glmU (CP970_25740).
